EMBL GEMs Pluralibacter gergoviae FB2: Anaplerotic Reactions
Organism: Pluralibacter gergoviae FB2
8 reactions and 11 genes.
The model file names no subsystems; reactions are grouped by the subsystem or pathway that their identifiers have in BiGG, VMH, KEGG or MetaCyc, so a group may be only a fragment of its pathway.

reaction | equation | compartment | EC | gene rule | PMID
Isocitrate lyase | Isocitrate -> Glyoxylate + Succinate | cytosol | 4.1.3.1 | WP_043081626.1 | -
Malate synthase | Acetyl-CoA + Glyoxylate + H2O -> Coenzyme A + H+ + L-Malate | cytosol | 2.3.3.9 | WP_043081625.1 | -
Malic enzyme (NAD) | L-Malate + Nicotinamide adenine dinucleotide -> CO2 + Nicotinamide adenine dinucleotide - reduced + Pyruvate | cytosol | 1.1.1.39 | WP_043083095.1 or WP_043086607.1 | -
Malic enzyme (NADP) | L-Malate + Nicotinamide adenine dinucleotide phosphate -> CO2 + Nicotinamide adenine dinucleotide phosphate - reduced + Pyruvate | cytosol | 1.1.1.40 | WP_043082594.1 | -
Inorganic diphosphatase | H2O + Diphosphate -> H+ + 2 Phosphate | cytosol | 3.6.1.1 | ppa or WP_043081222.1 or surE or ppx | -
Inorganic triphosphatase | H2O + Inorganic triphosphate -> H+ + Phosphate + Diphosphate | cytosol | 3.6.1.25 | surE or ppx | -
Phosphoenolpyruvate carboxylase | CO2 + H2O + Phosphoenolpyruvate -> H+ + Oxaloacetate + Phosphate | cytosol | 4.1.1.31 | ppc | -
Phosphoenolpyruvate carboxykinase | ATP + Oxaloacetate -> ADP + CO2 + Phosphoenolpyruvate | cytosol | 4.1.1.49 | WP_043081187.1 | -